Pathway: Riboflavin metabolism - Vulcanimicrobium alpinum
KEGG pathway vab00740
Organism: Vulcanimicrobium alpinum (Prokaryotes > Bacteria > Vulcanimicrobiota > Vulcanimicrobium)
Projected from a reference pathway through KEGG orthologs, so not all of it need apply to this organism.
Class: Metabolism > Metabolism of cofactors and vitamins

Riboflavin biosynthesis, plants and bacteria, GTP => riboflavin/FMN/FAD (module M00125, partly present):
1) GTP => 2,5-Diamino-6-(5-phospho-D-ribosylamino)pyrimidin-4(3H)-one. GTP + 4 H2O <=> Formate + 2,5-Diamino-6-(5-phospho-D-ribosylamino)pyrimidin-4(3H)-one + 2 Orthophosphate (R00425, EC 3.5.4.25). Catalysed by 3,4-dihydroxy 2-butanone 4-phosphate synthase / GTP cyclohydrolase II: ribA (WPS_12230).
2) 2,5-Diamino-6-(5-phospho-D-ribosylamino)pyrimidin-4(3H)-one => 5-Amino-6-(5'-phosphoribosylamino)uracil. 2,5-Diamino-6-(5-phospho-D-ribosylamino)pyrimidin-4(3H)-one + H2O <=> 5-Amino-6-(5'-phosphoribosylamino)uracil + Ammonia (R03459, EC 3.5.4.26). Catalysed by diaminohydroxyphosphoribosylaminopyrimidine deaminase / 5-amino-6-(5-phosphoribosylamino)uracil reductase: WPS_12190.
3) 5-Amino-6-(5'-phosphoribosylamino)uracil => 5-Amino-6-(5'-phospho-D-ribitylamino)uracil. 5-Amino-6-(5'-phospho-D-ribitylamino)uracil + NADP+ <=> 5-Amino-6-(5'-phosphoribosylamino)uracil + NADPH + H+ (R03458, EC 1.1.1.193). Catalysed by diaminohydroxyphosphoribosylaminopyrimidine deaminase / 5-amino-6-(5-phosphoribosylamino)uracil reductase: WPS_12190.
4) 5-Amino-6-(5'-phospho-D-ribitylamino)uracil => 5-Amino-6-(1-D-ribitylamino)uracil. Reaction R07280. No gene is listed for this step.
5) New starting compound: D-Ribulose 5-phosphate => L-3,4-Dihydroxybutan-2-one 4-phosphate. D-Ribulose 5-phosphate <=> L-3,4-Dihydroxybutan-2-one 4-phosphate + Formate (R07281, EC 4.1.99.12). Catalysed by 3,4-dihydroxy 2-butanone 4-phosphate synthase / GTP cyclohydrolase II: ribA.
6) 5-Amino-6-(1-D-ribitylamino)uracil + L-3,4-Dihydroxybutan-2-one 4-phosphate => 6,7-Dimethyl-8-(D-ribityl)lumazine. 5-Amino-6-(1-D-ribitylamino)uracil + L-3,4-Dihydroxybutan-2-one 4-phosphate <=> 6,7-Dimethyl-8-(D-ribityl)lumazine + 2 H2O + Orthophosphate (R04457, EC 2.5.1.78). Catalysed by 6,7-dimethyl-8-ribityllumazine synthase: ribH (WPS_12240).
7) 6,7-Dimethyl-8-(D-ribityl)lumazine => Riboflavin. 2 6,7-Dimethyl-8-(D-ribityl)lumazine <=> Riboflavin + 5-Amino-6-(1-D-ribitylamino)uracil (R00066, EC 2.5.1.9). Catalysed by riboflavin synthase: WPS_12200.
8) Riboflavin => FMN. ATP + Riboflavin <=> ADP + FMN (R00549, EC 2.7.1.26). Catalysed by riboflavin kinase / FMN adenylyltransferase: WPS_23160.
9) FMN => FAD. ATP + FMN <=> Diphosphate + FAD (R00161, EC 2.7.7.2). Catalysed by riboflavin kinase / FMN adenylyltransferase: WPS_23160.

Further reactions:
- Dimethylallyl phosphate + Reduced FMN => Prenylated FMNH2. Dimethylallyl phosphate + Reduced FMN <=> Prenylated FMNH2 + Orthophosphate (R11225, EC 2.5.1.129). Catalysed by flavin prenyltransferase: ubiX (WPS_06490).
- Dimethylallyl diphosphate => Dimethylallyl phosphate. Dimethylallyl diphosphate + H2O <=> Dimethylallyl phosphate + Orthophosphate (R12896, EC 3.6.1.-). Catalysed by ADP-ribose diphosphatase: WPS_31360.
